Organism: Dianthus caryophyllus
Source: PlantRegMap (part 2 of 2)
Method: promoter scan with the factor's binding motif, no further support

Genes with the motif in their promoter, continued:
Dca37914, Dca37924, Dca37926, Dca37949, Dca37969, Dca37983, Dca37984, Dca38036, Dca38046, Dca38048, Dca38067, Dca38086, Dca38087, Dca38101, Dca38114, Dca38115, Dca38180, Dca38187, Dca38192, Dca38201, Dca38204, Dca38221, Dca3823, Dca38244, Dca38247,
Dca38258, Dca3826, Dca38271, Dca38276, Dca38299, Dca38317, Dca38355, Dca38365, Dca38382, Dca38386, Dca384, Dca38408, Dca38417, Dca38459, Dca3847, Dca385, Dca38503, Dca38504, Dca38522, Dca38525, Dca38550, Dca38560, Dca38563, Dca3857, Dca38580,
Dca38582, Dca38590, Dca38600, Dca38607, Dca38608, Dca38609, Dca3861, Dca38618, Dca38643, Dca38669, Dca38670, Dca38673, Dca38716, Dca38726, Dca38727, Dca38735, Dca3874, Dca38743, Dca38782, Dca38792, Dca38795, Dca38808, Dca3881, Dca38815, Dca38834,
Dca38837, Dca38858, Dca3886, Dca38861, Dca38877, Dca38881, Dca38882, Dca38892, Dca38895, Dca38917, Dca38924, Dca38934, Dca38954, Dca38956, Dca38958, Dca38966, Dca38992, Dca39001, Dca39010, Dca39011, Dca39056, Dca39075, Dca39084, Dca39092, Dca39110,
Dca39116, Dca39130, Dca39157, Dca39175, Dca39228, Dca39235, Dca39239, Dca39267, Dca39287, Dca39303, Dca39307, Dca39341, Dca39351, Dca39356, Dca3936, Dca39370, Dca39384, Dca3939, Dca3940, Dca39406, Dca39407, Dca39408, Dca39419, Dca39423, Dca39435,
Dca39438, Dca39448, Dca39483, Dca39486, Dca3949, Dca39502, Dca39510, Dca39536, Dca39551, Dca39573, Dca39610, Dca39613, Dca39617, Dca39620, Dca39623, Dca39624, Dca39630, Dca39643, Dca39647, Dca39650, Dca39669, Dca39685, Dca39714, Dca3972, Dca39721,
Dca3973, Dca39737, Dca39777, Dca3979, Dca39814, Dca3985, Dca39871, Dca39875, Dca39878, Dca3990, Dca39907, Dca39908, Dca39931, Dca39941, Dca39943, Dca39979, Dca39989, Dca3999, Dca40015, Dca40020, Dca40022, Dca40028, Dca40048, Dca40057, Dca40066,
Dca40077, Dca40078, Dca40104, Dca40113, Dca40120, Dca40139, Dca4015, Dca40197, Dca40214, Dca40229, Dca40230, Dca40234, Dca40241, Dca40243, Dca40259, Dca40274, Dca40279, Dca40292, Dca40293, Dca40309, Dca40327, Dca40341, Dca40345, Dca4035, Dca40350,
Dca4038, Dca40381, Dca40384, Dca40428, Dca40431, Dca40437, Dca40446, Dca40448, Dca40453, Dca40477, Dca40484, Dca4050, Dca40505, Dca40513, Dca40520, Dca40524, Dca40536, Dca40537, Dca40552, Dca40554, Dca40555, Dca40574, Dca40575, Dca40669, Dca40702,
Dca40710, Dca40739, Dca40740, Dca40791, Dca40797, Dca40838, Dca40854, Dca4091, Dca40910, Dca40921, Dca40923, Dca40930, Dca40963, Dca40969, Dca41039, Dca4108, Dca41088, Dca41098, Dca41099, Dca4112, Dca41123, Dca41139, Dca41141, Dca4116, Dca41190,
Dca41196, Dca41204, Dca41215, Dca41222, Dca41233, Dca4132, Dca41335, Dca41346, Dca41350, Dca41373, Dca41376, Dca41404, Dca41417, Dca41434, Dca41452, Dca41482, Dca41534, Dca41540, Dca41543, Dca4156, Dca41572, Dca41577, Dca41591, Dca41602, Dca41603,
Dca41605, Dca41619, Dca41644, Dca41668, Dca41679, Dca41686, Dca4171, Dca4172, Dca41722, Dca41729, Dca41736, Dca41753, Dca41757, Dca41810, Dca41832, Dca41837, Dca41855, Dca41872, Dca4188, Dca41920, Dca41934, Dca41939, Dca41971, Dca41974, Dca41997,
Dca41999, Dca42000, Dca42008, Dca42029, Dca42047, Dca42060, Dca42116, Dca42125, Dca42147, Dca4215, Dca42157, Dca42163, Dca42207, Dca42235, Dca42241, Dca42251, Dca42277, Dca4228, Dca42283, Dca42287, Dca42305, Dca42306, Dca42323, Dca4234, Dca4237,
Dca42399, Dca42407, Dca42434, Dca42438, Dca42491, Dca42499, Dca42556, Dca42558, Dca4256, Dca42583, Dca42589, Dca42611, Dca42625, Dca42628, Dca42630, Dca42649, Dca42674, Dca42690, Dca42709, Dca42713, Dca42722, Dca42734, Dca42742, Dca42744, Dca42747,
Dca42751, Dca42856, Dca42861, Dca42864, Dca42869, Dca42870, Dca42925, Dca42943, Dca4296, Dca42978, Dca42981, Dca42984, Dca42989, Dca42994, Dca43012, Dca43049, Dca43054, Dca43074, Dca43088, Dca43099, Dca431, Dca43102, Dca43103, Dca43144, Dca43156,
Dca43159, Dca43168, Dca43185, Dca43188, Dca43190, Dca43204, Dca4321, Dca4322, Dca43228, Dca43257, Dca43269, Dca43280, Dca43284, Dca43286, Dca43301, Dca43308, Dca43310, Dca43334, Dca43336, Dca43381, Dca43387, Dca43391, Dca43408, Dca4341, Dca43411,
Dca43437, Dca43439, Dca43447, Dca43448, Dca43461, Dca43464, Dca43477, Dca43493, Dca43495, Dca43496, Dca43508, Dca43510, Dca43516, Dca43524, Dca43525, Dca43538, Dca43570, Dca43574, Dca43577, Dca43598, Dca43600, Dca43606, Dca43626, Dca43660, Dca43673,
Dca43681, Dca43701, Dca43754, Dca43759, Dca43761, Dca43765, Dca43768, Dca43776, Dca43784, Dca43792, Dca43797, Dca43803, Dca43815, Dca4382, Dca43832, Dca43835, Dca43844, Dca43879, Dca43881, Dca43887, Dca43940, Dca43981, Dca43986, Dca44037, Dca44069,
Dca4409, Dca44093, Dca44097, Dca44100, Dca44101, Dca44108, Dca44136, Dca44167, Dca44168, Dca44171, Dca44172, Dca44175, Dca44193, Dca44195, Dca44197, Dca44221, Dca44223, Dca44261, Dca44277, Dca44284, Dca44287, Dca4433, Dca44340, Dca44352, Dca44362,
Dca44363, Dca44367, Dca44370, Dca44375, Dca44380, Dca44388, Dca44406, Dca44407, Dca4443, Dca44446, Dca44447, Dca44463, Dca44467, Dca44473, Dca44476, Dca4448, Dca44484, Dca44511, Dca44530, Dca44556, Dca44558, Dca44566, Dca44589, Dca44628, Dca44629,
Dca44666, Dca44715, Dca44723, Dca44743, Dca44750, Dca44755, Dca44760, Dca44765, Dca44775, Dca44779, Dca44796, Dca44814, Dca44841, Dca44849, Dca44858, Dca44903, Dca44904, Dca44906, Dca44911, Dca44913, Dca44922, Dca44925, Dca44933, Dca44940, Dca44943,
Dca44944, Dca44952, Dca44959, Dca45010, Dca45026, Dca45030, Dca45034, Dca45073, Dca45080, Dca45089, Dca45097, Dca45117, Dca45129, Dca45167, Dca45168, Dca45171, Dca45220, Dca45249, Dca45257, Dca4526, Dca45265, Dca45273, Dca45291, Dca45301, Dca45315,
Dca45325, Dca45336, Dca45354, Dca45377, Dca45380, Dca45415, Dca45418, Dca45434, Dca4545, Dca45452, Dca45472, Dca45488, Dca45489, Dca45493, Dca45499, Dca45508, Dca45534, Dca4554, Dca45548, Dca45569, Dca45571, Dca45576, Dca45577, Dca4561, Dca45614,
Dca45623, Dca45670, Dca45677, Dca45678, Dca4568, Dca45697, Dca45699, Dca45709, Dca45721, Dca4574, Dca45758, Dca45785, Dca45790, Dca45792, Dca45793, Dca45794, Dca45805, Dca45813, Dca45814, Dca4584, Dca45876, Dca45881, Dca45894, Dca45915, Dca45932,
Dca45948, Dca45952, Dca45957, Dca45967, Dca45990, Dca46028, Dca46029, Dca46043, Dca46061, Dca46095, Dca46108, Dca46146, Dca46158, Dca46166, Dca46167, Dca46173, Dca46176, Dca46184, Dca46199, Dca46207, Dca46216, Dca46218, Dca46224, Dca46227, Dca46228,
Dca46238, Dca46245, Dca46258, Dca46266, Dca4627, Dca46284, Dca46322, Dca46371, Dca46393, Dca46402, Dca46426, Dca46434, Dca46436, Dca46455, Dca46465, Dca46466, Dca46467, Dca46482, Dca46488, Dca46529, Dca46530, Dca46550, Dca46554, Dca46582, Dca46612,
Dca46613, Dca46631, Dca46643, Dca46665, Dca46670, Dca46674, Dca46676, Dca46677, Dca46680, Dca46681, Dca46682, Dca46683, Dca46687, Dca4669, Dca467, Dca46713, Dca46724, Dca46732, Dca46738, Dca46739, Dca46741, Dca46748, Dca46764, Dca46787, Dca46792,
Dca46794, Dca46853, Dca46865, Dca46870, Dca46872, Dca46873, Dca46884, Dca46885, Dca4689, Dca46892, Dca46896, Dca4690, Dca46918, Dca46927, Dca46930, Dca46933, Dca46952, Dca46955, Dca4696, Dca46966, Dca46977, Dca46998, Dca47001, Dca47002, Dca47046,
Dca47058, Dca47061, Dca47088, Dca4710, Dca47138, Dca4714, Dca47140, Dca47150, Dca47154, Dca47166, Dca472, Dca47201, Dca47204, Dca47205, Dca47207, Dca47231, Dca47237, Dca47244, Dca47255, Dca47292, Dca473, Dca47301, Dca47345, Dca47347, Dca47353,
Dca47379, Dca47380, Dca47409, Dca47434, Dca47439, Dca4752, Dca47538, Dca47564, Dca47581, Dca47591, Dca47599, Dca47615, Dca47618, Dca47626, Dca47630, Dca47648, Dca47654, Dca47660, Dca4767, Dca47677, Dca47678, Dca47688, Dca47690, Dca47718, Dca47719,
Dca47726, Dca47739, Dca47740, Dca47748, Dca47749, Dca4775, Dca47757, Dca4776, Dca47767, Dca47776, Dca47780, Dca47790, Dca47791, Dca47811, Dca47812, Dca47816, Dca47818, Dca47821, Dca47823, Dca47824, Dca47829, Dca47862, Dca47901, Dca47939, Dca4794,
Dca47947, Dca47987, Dca48010, Dca48083, Dca48100, Dca48103, Dca48152, Dca48182, Dca4824, Dca48253, Dca48268, Dca48278, Dca4828, Dca48292, Dca48297, Dca483, Dca4831, Dca48319, Dca48329, Dca48334, Dca48359, Dca4836, Dca48365, Dca48396, Dca48398,
Dca48399, Dca48403, Dca48406, Dca48407, Dca48408, Dca48421, Dca48426, Dca48431, Dca48439, Dca48451, Dca48470, Dca48501, Dca48547, Dca48549, Dca48573, Dca48581, Dca48582, Dca48583, Dca48584, Dca48585, Dca48591, Dca48592, Dca48612, Dca48614, Dca48619,
Dca48620, Dca48641, Dca48658, Dca48671, Dca48685, Dca48711, Dca48727, Dca4876, Dca48764, Dca48772, Dca48777, Dca48806, Dca48811, Dca48813, Dca48821, Dca48823, Dca4886, Dca48878, Dca48912, Dca48916, Dca48928, Dca48931, Dca48939, Dca4894, Dca48942,
Dca48962, Dca48963, Dca48975, Dca48978, Dca49053, Dca49054, Dca49057, Dca49059, Dca49069, Dca49078, Dca49084, Dca49088, Dca49104, Dca49105, Dca49131, Dca49159, Dca49227, Dca49237, Dca49245, Dca49260, Dca49275, Dca49276, Dca4928, Dca49339, Dca49342,
Dca49381, Dca49396, Dca4940, Dca49404, Dca4941, Dca4945, Dca49471, Dca49473, Dca49475, Dca49493, Dca49505, Dca49506, Dca49514, Dca49517, Dca49521, Dca49522, Dca49523, Dca49531, Dca49541, Dca49548, Dca4955, Dca49577, Dca49582, Dca49585, Dca49588,
Dca4959, Dca49593, Dca49608, Dca49609, Dca49627, Dca49628, Dca4963, Dca4964, Dca49647, Dca4965, Dca49659, Dca4966, Dca49694, Dca49704, Dca49756, Dca49765, Dca49768, Dca49784, Dca49786, Dca49811, Dca4983, Dca49834, Dca49885, Dca49896, Dca49903,
Dca49905, Dca49928, Dca49929, Dca49935, Dca49944, Dca4995, Dca49959, Dca49960, Dca49965, Dca49973, Dca49987, Dca50010, Dca50024, Dca50028, Dca50032, Dca50038, Dca50040, Dca50054, Dca5006, Dca50068, Dca5007, Dca50089, Dca50090, Dca50092, Dca50133,
Dca50157, Dca50174, Dca50178, Dca50183, Dca50190, Dca50205, Dca5023, Dca5024, Dca50240, Dca50273, Dca50279, Dca50285, Dca50294, Dca50295, Dca50312, Dca50317, Dca50329, Dca50331, Dca50373, Dca50375, Dca50385, Dca50388, Dca50397, Dca50400, Dca50407,
Dca50410, Dca50417, Dca50421, Dca50422, Dca50424, Dca50425, Dca5044, Dca50463, Dca50466, Dca50505, Dca50510, Dca50514, Dca50515, Dca50520, Dca50544, Dca50560, Dca50574, Dca50575, Dca50582, Dca50587, Dca50596, Dca50613, Dca50618, Dca50620, Dca50623,
Dca50640, Dca50643, Dca50664, Dca50680, Dca50684, Dca50685, Dca50697, Dca50706, Dca50714, Dca50715, Dca50723, Dca50739, Dca50743, Dca50745, Dca50760, Dca50772, Dca50781, Dca50802, Dca50804, Dca50813, Dca50814, Dca50816, Dca50822, Dca50823, Dca50826,
Dca50830, Dca50835, Dca50847, Dca50849, Dca50854, Dca50868, Dca50870, Dca50886, Dca50890, Dca50893, Dca50907, Dca50922, Dca50923, Dca50929, Dca5093, Dca50931, Dca50942, Dca50943, Dca50948, Dca50987, Dca50998, Dca50999, Dca51033, Dca51036, Dca51038,
Dca5104, Dca51045, Dca5105, Dca51061, Dca51070, Dca51077, Dca51078, Dca51083, Dca51109, Dca51116, Dca51131, Dca51134, Dca51142, Dca51148, Dca51182, Dca51189, Dca51190, Dca51199, Dca51205, Dca51216, Dca51312, Dca51338, Dca51341, Dca51355, Dca51365,
Dca51375, Dca5140, Dca51453, Dca51469, Dca51494, Dca51518, Dca51522, Dca51549, Dca5157, Dca51574, Dca51586, Dca51595, Dca51598, Dca51608, Dca51620, Dca51647, Dca51657, Dca51666, Dca51679, Dca51690, Dca51693, Dca51698, Dca51699, Dca51703, Dca51714,
Dca51718, Dca51725, Dca51728, Dca51730, Dca51737, Dca51738, Dca51764, Dca51781, Dca51816, Dca5183, Dca51830, Dca5185, Dca51851, Dca51868, Dca51871, Dca51884, Dca51893, Dca51895, Dca51907, Dca51913, Dca51921, Dca51926, Dca51937, Dca5194, Dca51963,
Dca51965, Dca51967, Dca51976, Dca51994, Dca52038, Dca52053, Dca52054, Dca52061, Dca5210, Dca52109, Dca52120, Dca52124, Dca52127, Dca5213, Dca5216, Dca52171, Dca5218, Dca5221, Dca52233, Dca52244, Dca52252, Dca5227, Dca52298, Dca52299, Dca52312,
Dca52316, Dca52336, Dca52338, Dca52349, Dca52350, Dca52360, Dca52362, Dca52364, Dca52365, Dca52368, Dca52369, Dca5238, Dca52417, Dca52419, Dca52428, Dca52438, Dca52446, Dca52480, Dca52488, Dca52505, Dca52556, Dca52558, Dca52561, Dca52564, Dca52568,
Dca52600, Dca52604, Dca52605, Dca52613, Dca5262, Dca52642, Dca52643, Dca52645, Dca52647, Dca5266, Dca52691, Dca52699, Dca52716, Dca52721, Dca52723, Dca52743, Dca52749, Dca52766, Dca52768, Dca52791, Dca52797, Dca52833, Dca52845, Dca52861, Dca52870,
Dca52881, Dca52892, Dca52900, Dca52902, Dca52908, Dca52912, Dca52920, Dca52947, Dca5295, Dca52975, Dca52978, Dca52981, Dca52982, Dca52992, Dca52996, Dca53006, Dca53017, Dca5303, Dca53047, Dca53062, Dca53072, Dca53102, Dca5312, Dca53121, Dca53124,
Dca5313, Dca53155, Dca53160, Dca53172, Dca53182, Dca5319, Dca53208, Dca53209, Dca53229, Dca53286, Dca53382, Dca53388, Dca53389, Dca53392, Dca53404, Dca53420, Dca53442, Dca53459, Dca53475, Dca53477, Dca53497, Dca53515, Dca53520, Dca53522, Dca53526,
Dca53548, Dca53552, Dca53563, Dca53567, Dca536, Dca53605, Dca53614, Dca53624, Dca53626, Dca53631, Dca53637, Dca53640, Dca53652, Dca53655, Dca53656, Dca53668, Dca5368, Dca53764, Dca53768, Dca53772, Dca53788, Dca53792, Dca53794, Dca53805, Dca53817,
Dca53835, Dca5385, Dca53860, Dca53868, Dca53875, Dca53888, Dca53893, Dca53922, Dca5398, Dca5399, Dca53992, Dca5402, Dca54023, Dca54038, Dca54045, Dca54061, Dca54084, Dca54102, Dca54113, Dca54128, Dca54206, Dca54224, Dca54230, Dca54252, Dca54264,
Dca54293, Dca543, Dca54338, Dca54342, Dca5436, Dca54402, Dca54416, Dca54454, Dca54456, Dca54463, Dca54479, Dca54482, Dca54491, Dca5450, Dca54505, Dca54507, Dca54511, Dca54524, Dca54525, Dca54534, Dca54549, Dca54556, Dca54568, Dca54576, Dca54581,
Dca54595, Dca54598, Dca54614, Dca54620, Dca54631, Dca54652, Dca54655, Dca54658, Dca54659, Dca54669, Dca54678, Dca54679, Dca5469, Dca54713, Dca54726, Dca54772, Dca54786, Dca54791, Dca54843, Dca54852, Dca54857, Dca54902, Dca54924, Dca54925, Dca54986,
Dca54987, Dca55000, Dca55005, Dca55015, Dca55033, Dca55050, Dca55080, Dca55081, Dca55105, Dca55113, Dca55127, Dca55154, Dca55159, Dca55175, Dca55198, Dca55201, Dca55202, Dca55219, Dca55220, Dca55234, Dca55237, Dca55243, Dca55308, Dca5534, Dca55348,
Dca55358, Dca55359, Dca55362, Dca55378, Dca55420, Dca55421, Dca55431, Dca55448, Dca5546, Dca55504, Dca55507, Dca55510, Dca55531, Dca55535, Dca55546, Dca55549, Dca55553, Dca55572, Dca55588, Dca55591, Dca55628, Dca55710, Dca55711, Dca55723, Dca5573,
Dca55737, Dca55743, Dca5575, Dca55752, Dca55783, Dca55818, Dca55850, Dca55856, Dca55858, Dca55876, Dca55884, Dca55904, Dca55910, Dca55911, Dca55916, Dca55922, Dca55923, Dca55938, Dca55945, Dca55962, Dca55973, Dca55978, Dca55992, Dca56019, Dca56029,
Dca56053, Dca56073, Dca56114, Dca56141, Dca56149, Dca5616, Dca5617, Dca56174, Dca56183, Dca56203, Dca5622, Dca56229, Dca56236, Dca5624, Dca56247, Dca56248, Dca56256, Dca56258, Dca56266, Dca56307, Dca5631, Dca56323, Dca56346, Dca56353, Dca56369,
Dca56370, Dca56379, Dca564, Dca56420, Dca56432, Dca56437, Dca56442, Dca56479, Dca56481, Dca56492, Dca56501, Dca56502, Dca56503, Dca56523, Dca56540, Dca56577, Dca56620, Dca56628, Dca5663, Dca56652, Dca56653, Dca56678, Dca56684, Dca567, Dca56700,
Dca56730, Dca56737, Dca56764, Dca5679, Dca56826, Dca5683, Dca56831, Dca56843, Dca56860, Dca56870, Dca56873, Dca56882, Dca56900, Dca56904, Dca56913, Dca5692, Dca56920, Dca56922, Dca56942, Dca56950, Dca56959, Dca5696, Dca56978, Dca56981, Dca56994,
Dca57008, Dca57037, Dca57040, Dca57049, Dca57091, Dca57092, Dca57116, Dca5712, Dca57179, Dca5718, Dca57185, Dca57196, Dca57214, Dca57219, Dca57222, Dca57267, Dca57270, Dca57277, Dca57279, Dca57280, Dca57292, Dca57295, Dca57300, Dca57301, Dca57303,
Dca57333, Dca57341, Dca57351, Dca57412, Dca57417, Dca57431, Dca57443, Dca57450, Dca57455, Dca57480, Dca57501, Dca57504, Dca5751, Dca57516, Dca57555, Dca57617, Dca5764, Dca57642, Dca57664, Dca57679, Dca5770, Dca57716, Dca57721, Dca57782, Dca57788,
Dca57801, Dca57802, Dca57811, Dca57820, Dca57825, Dca57837, Dca57855, Dca57865, Dca57867, Dca57871, Dca57875, Dca57882, Dca57884, Dca5789, Dca57892, Dca57896, Dca57938, Dca5794, Dca57946, Dca57985, Dca57988, Dca58001, Dca58004, Dca58010, Dca58013,
Dca58015, Dca58076, Dca58086, Dca5809, Dca58094, Dca58099, Dca5813, Dca58139, Dca58144, Dca58151, Dca5816, Dca58173, Dca58193, Dca58210, Dca58229, Dca58238, Dca58260, Dca58265, Dca58295, Dca58368, Dca58376, Dca5842, Dca58425, Dca5845, Dca58465,
Dca5847, Dca58477, Dca58506, Dca58515, Dca58523, Dca58524, Dca58525, Dca58529, Dca58530, Dca58534, Dca58541, Dca58546, Dca58549, Dca58550, Dca58585, Dca58592, Dca58625, Dca5863, Dca58645, Dca58646, Dca58650, Dca58656, Dca58694, Dca58733, Dca58756,
Dca58781, Dca58803, Dca58804, Dca58813, Dca5882, Dca58834, Dca58837, Dca58847, Dca58851, Dca58871, Dca58874, Dca58881, Dca58909, Dca58915, Dca58922, Dca58953, Dca58960, Dca58964, Dca58966, Dca58968, Dca5897, Dca58989, Dca58994, Dca5903, Dca59047,
Dca59081, Dca59093, Dca59096, Dca59100, Dca59108, Dca5911, Dca59122, Dca59128, Dca59130, Dca5914, Dca5915, Dca59158, Dca59164, Dca59178, Dca59182, Dca59183, Dca59187, Dca59193, Dca59203, Dca59229, Dca59230, Dca59249, Dca59312, Dca59338, Dca59344,
Dca59355, Dca59389, Dca59412, Dca59448, Dca59455, Dca59464, Dca59488, Dca59490, Dca59504, Dca59529, Dca59596, Dca59597, Dca5963, Dca59653, Dca59671, Dca59672, Dca59681, Dca59683, Dca59692, Dca59712, Dca5972, Dca59729, Dca59739, Dca59772, Dca59834,
Dca59863, Dca59877, Dca59881, Dca59900, Dca59905, Dca59928, Dca59932, Dca59938, Dca59964, Dca59986, Dca59990, Dca59993, Dca60027, Dca6005, Dca60077, Dca60093, Dca6010, Dca60128, Dca60129, Dca60132, Dca60138, Dca60159, Dca60166, Dca60168, Dca60189,
Dca60207, Dca60226, Dca60240, Dca60259, Dca60260, Dca60291, Dca60308, Dca60310, Dca60401, Dca60412, Dca60414, Dca60434, Dca60439, Dca60446, Dca60451, Dca60453, Dca60480, Dca60492, Dca60532, Dca6054, Dca606, Dca60606, Dca60632, Dca60646, Dca60650,
Dca60655, Dca60662, Dca60669, Dca60673, Dca60678, Dca6069, Dca60697, Dca60703, Dca60713, Dca60715, Dca60716, Dca60739, Dca60741, Dca60745, Dca60785, Dca60796, Dca60799, Dca60818, Dca60835, Dca60853, Dca60866, Dca60874, Dca60881, Dca60882, Dca60897,
Dca60912, Dca60918, Dca60922, Dca60988, Dca61007, Dca6103, Dca61076, Dca61091, Dca61092, Dca61101, Dca61118, Dca61153, Dca6116, Dca61166, Dca61168, Dca61192, Dca6120, Dca61230, Dca61296, Dca61320, Dca61322, Dca61362, Dca61373, Dca61377, Dca61385,
Dca61396, Dca61464, Dca61467, Dca61472, Dca61480, Dca61500, Dca61537, Dca61552, Dca61557, Dca61559, Dca61584, Dca61591, Dca61594, Dca6160, Dca61600, Dca61614, Dca61623, Dca61628, Dca6163, Dca61722, Dca61724, Dca6173, Dca61733, Dca61741, Dca61743,
Dca61785, Dca61820, Dca6189, Dca61953, Dca61960, Dca61961, Dca61975, Dca61987, Dca62012, Dca62023, Dca6203, Dca62048, Dca62073, Dca62088, Dca6216, Dca62173, Dca62190, Dca62205, Dca62247, Dca62305, Dca62317, Dca62320, Dca62330, Dca62362, Dca62367,
Dca62368, Dca62370, Dca62375, Dca62392, Dca62393, Dca62399, Dca62413, Dca62415, Dca62419, Dca62423, Dca62429, Dca62430, Dca62435, Dca62438, Dca6245, Dca62457, Dca62499, Dca6252, Dca62529, Dca62531, Dca62583, Dca62591, Dca62593, Dca62595, Dca62607,
Dca6261, Dca6262, Dca62623, Dca6271, Dca6275, Dca6278, Dca6280, Dca6288, Dca6289, Dca629, Dca6304, Dca6306, Dca6327, Dca633, Dca6340, Dca6374, Dca6376, Dca6390, Dca6405, Dca6406, Dca6408, Dca6448, Dca645, Dca6471, Dca6482,
Dca6487, Dca6497, Dca6501, Dca6519, Dca6530, Dca6545, Dca6546, Dca6573, Dca6581, Dca6598, Dca66, Dca6605, Dca6615, Dca6650, Dca6677, Dca6736, Dca6752, Dca6772, Dca6783, Dca6799, Dca6856, Dca6862, Dca6873, Dca6889, Dca6894,
Dca6904, Dca6907, Dca6925, Dca6927, Dca6960, Dca6975, Dca6982, Dca6990, Dca6998, Dca7050, Dca7063, Dca7078, Dca7087, Dca7089, Dca7095, Dca71, Dca7113, Dca7130, Dca7141, Dca7186, Dca7187, Dca7191, Dca7204, Dca7209, Dca7215,
Dca725, Dca7283, Dca7299, Dca7331, Dca7342, Dca7349, Dca7380, Dca7389, Dca7403, Dca741, Dca7413, Dca7431, Dca7436, Dca7450, Dca7461, Dca7465, Dca7474, Dca748, Dca7487, Dca7495, Dca7496, Dca7499, Dca750, Dca7518, Dca752,
Dca7534, Dca7547, Dca7554, Dca7587, Dca762, Dca7632, Dca7647, Dca7649, Dca7689, Dca7723, Dca7733, Dca7744, Dca776, Dca7775, Dca7810, Dca7820, Dca7831, Dca786, Dca7868, Dca7884, Dca7900, Dca7906, Dca7918, Dca7923, Dca7935,
Dca7970, Dca7978, Dca7995, Dca800, Dca8001, Dca8006, Dca8019, Dca8037, Dca812, Dca8127, Dca8130, Dca8143, Dca8161, Dca8188, Dca8219, Dca8220, Dca8221, Dca8231, Dca8243, Dca8258, Dca8284, Dca8314, Dca832, Dca8320, Dca8328,
Dca8334, Dca8337, Dca8356, Dca8359, Dca8385, Dca8411, Dca8412, Dca842, Dca8430, Dca849, Dca8494, Dca8529, Dca854, Dca8544, Dca8550, Dca856, Dca8575, Dca860, Dca861, Dca8629, Dca865, Dca8671, Dca8672, Dca8699, Dca8703,
Dca8710, Dca8717, Dca873, Dca8730, Dca8742, Dca8752, Dca8758, Dca8796, Dca8803, Dca883, Dca8831, Dca8843, Dca886, Dca8875, Dca888, Dca8888, Dca8906, Dca8940, Dca8957, Dca8966, Dca8974, Dca8975, Dca9000, Dca9018, Dca9020,
Dca9021, Dca9022, Dca9033, Dca9037, Dca9040, Dca9057, Dca9075, Dca9080, Dca9081, Dca9083, Dca9091, Dca9117, Dca9131, Dca9133, Dca9176, Dca92, Dca9203, Dca9216, Dca9218, Dca9222, Dca9254, Dca9255, Dca9267, Dca9268, Dca9285,
Dca9307, Dca9315, Dca9325, Dca9326, Dca9348, Dca9365, Dca9375, Dca94, Dca9412, Dca9451, Dca9467, Dca9497, Dca9499, Dca950, Dca9502, Dca9515, Dca9521, Dca9562, Dca9573, Dca9579, Dca9584, Dca9585, Dca9588, Dca9589, Dca96,
Dca960, Dca9620, Dca9638, Dca9642, Dca9652, Dca9657, Dca9685, Dca9717, Dca9719, Dca9723, Dca9728, Dca9739, Dca9764, Dca9774, Dca9775, Dca9786, Dca9798, Dca980, Dca9825, Dca9827, Dca9833, Dca9834, Dca9836, Dca9863, Dca991,
Dca9921, Dca9930, Dca9938, Dca9946, Dca9949, Dca9988

Regulon: Dca24725 targets
